Protein homeostasis > ubiquitin-proteasome system > 26S proteasome > 20S core particle
Cenchrus purpureus, MapMan bin assignment (PLAZA 5.0)

Identifier: 19.2.5.1
Parent bin: Protein homeostasis > ubiquitin-proteasome system > 26S proteasome
Child terms with annotated genes: Protein homeostasis > ubiquitin-proteasome system > 26S proteasome > 20S core particle > alpha-type components (20); Protein homeostasis > ubiquitin-proteasome system > 26S proteasome > 20S core particle > beta-type components (34)

Protein homeostasis > ubiquitin-proteasome system > 26S proteasome > 20S core particle > alpha-type components (20):
GWHGAORA001351, GWHGAORA007404, GWHGAORA012241, GWHGAORA017202, GWHGAORA024596, GWHGAORA025374, GWHGAORA026456, GWHGAORA027736, GWHGAORA029787, GWHGAORA031222, GWHGAORA037253, GWHGAORA043370, GWHGAORA045212, GWHGAORA045213, GWHGAORA048402, GWHGAORA056199, GWHGAORA058207, GWHGAORA058249, GWHGAORA059946, GWHGAORA060823

Protein homeostasis > ubiquitin-proteasome system > 26S proteasome > 20S core particle > beta-type components (34):
GWHGAORA004206, GWHGAORA007563, GWHGAORA007575, GWHGAORA007638, GWHGAORA012086, GWHGAORA012105, GWHGAORA015599, GWHGAORA017304, GWHGAORA017457, GWHGAORA019286, GWHGAORA019838, GWHGAORA019867, GWHGAORA028326, GWHGAORA028358, GWHGAORA029344, GWHGAORA029464, GWHGAORA030601, GWHGAORA030610, GWHGAORA037065, GWHGAORA039150, GWHGAORA045790, GWHGAORA045802, GWHGAORA048191, GWHGAORA048245, GWHGAORA050697,
GWHGAORA050718, GWHGAORA051355, GWHGAORA052785, GWHGAORA053563, GWHGAORA053585, GWHGAORA053710, GWHGAORA053740, GWHGAORA057135, GWHGAORA058578
